A KEGG organism pathway
Organism: Chroococcidiopsis thermalis (Prokaryotes > Bacteria > Cyanobacteriota > Chroococcidiopsis)
The steps and any description are KEGG's general ones. This genome's genes are matched to them by orthology.

[Genes]
Chro_5267: intein [K02337; EC 2.7.7.7]
Chro_5269: DNA polymerase III, alpha subunit [K02337; EC 2.7.7.7]
Chro_4891: DNA polymerase III, subunits gamma and tau [K02343; EC 2.7.7.7]
Chro_5908: DNA polymerase III, subunits gamma and tau [K02343; EC 2.7.7.7]
Chro_3899: DNA polymerase III subunit delta' [K02341; EC 2.7.7.7]
Chro_4863: DNA polymerase III, delta prime subunit [K02341; EC 2.7.7.7]
Chro_5914: DNA polymerase III, delta prime subunit [K02341; EC 2.7.7.7]
Chro_3898: DNA polymerase III, delta subunit [K02340; EC 2.7.7.7]
Chro_5913: DNA polymerase III, delta subunit [K02340; EC 2.7.7.7]
Chro_4980: DNA polymerase III, delta subunit [K02340; EC 2.7.7.7]
Chro_0092: DNA polymerase III, beta subunit [K02338; EC 2.7.7.7]
Chro_5907: DNA polymerase III, beta subunit [K02338; EC 2.7.7.7]
Chro_4025: primary replicative DNA helicase [K02314; EC 5.6.2.3]
Chro_0642: DNA primase [K02316; EC 2.7.7.101]
Chro_3902: single-strand binding protein [K03111]
Chro_4066: single-strand binding protein [K03111]
Chro_5742: single-strand binding protein [K03111]
Chro_0499: Ribonuclease H [K03469; EC 3.1.26.4]
Chro_4374: RNase HII [K03470; EC 3.1.26.4]
Chro_2810: DNA ligase, NAD-dependent [K01972; EC 6.5.1.2]

Name of this pathway: DNA replication - Chroococcidiopsis thermalis
KEGG pathway cthe03030
Class: Genetic Information Processing > Replication and repair
